Organism: Setaria viridis
Source: MapMan bin assignment (PLAZA 5.0)

Genes assigned to this bin (1):
- LOC117839355 (THO complex subunit 5A)

MapMan bin: RNA processing > messenger ribonucleoparticle (mRNP) export > TREX/THO mRNP trafficking complex > THO subcomplex > component THOC5
Identifier: 16.10.1.1.4
Parent bin: RNA processing > messenger ribonucleoparticle (mRNP) export > TREX/THO mRNP trafficking complex > THO subcomplex
